Monoterpenoid biosynthesis - Phaseolus vulgaris (common bean)
KEGG pathway pvu00902
Organism: Phaseolus vulgaris (common bean) (Eukaryotes > Plants > Eudicots > Pea family)
Derived from the reference map by orthology, which does not show that the pathway is active here.
Class: Metabolism > Metabolism of terpenoids and polyketides

Monoterpenoids (C10 terpenoids) are a group of terpenoids consisting of two isoprene units. They are derived from geranyl diphosphate (GPP). Most monoterpenoids are volatile oils with highly distinctive aromas and flavors, such as essential oils, turpentine, and oleoresins of coniferous plants. This map shows some examples. The monoterpene ketone l-menthone is specifically converted to l-menthol and d-neomenthol in mature peppermint leaves. The iridoids constitute a family of highly oxygenated monoterpenes, mixtures of which are present in many medicinal plants, such as valerian. They are derived from geraniol or nerol via oxidation of a terminal methyl group. The cyclopentane ring of loganin can itself be cleaved in a further P450-dependent step, leading to secologanin, which provides the carbon skeleton for many powerfully bioactive secondary metabolites of indole alkaloids.

Reactions:
  (6E)-8-Hydroxygeraniol => (6E)-8-Oxogeranial. (6E)-8-Hydroxygeraniol + 2 NADP+ <=> (6E)-8-Oxogeranial + 2 NADPH + 2 H+ (R08499, EC 1.1.1.324). Catalysed by 8-hydroxygeraniol dehydrogenase: 137806266, 137806268, 137808698, 137808699, 137811290, 137811293, 137811294.
  (-)-Menthone => (+)-Neomenthol. (+)-Neomenthol + NADP+ <=> (-)-Menthone + NADPH + H+ (R02548, EC 1.1.1.208). Catalysed by (+)-neomenthol dehydrogenase: 137818431, 137818432, 137818433, 137818434, 137818435, 137818436, 137823473, 137825425, 137825793, 137826955.

Compounds on the reference map, across all species:
Geranyl diphosphate; (-)-Menthol; (S)-Limonene; (+)-Neomenthol; (+)-Camphor; (-)-Menthone; 6-Oxocineole; (-)-trans-Carveol; (-)-trans-Isopiperitenol; Loganin; Geraniol; Loganate; (+)-Borneol; (-)-Carvone; Secologanin; Secologanate; (-)-endo-Fenchol; (-)-Perillyl alcohol; Sabinene hydrate; (-)-Isopiperitenone; 6-endo-Hydroxycineole; (+)-Bornyl diphosphate; (6E)-8-Hydroxylinalool; 1,6,6-Trimethyl-2,7-dioxabicyclo[3.2.2]nonan-3-one; 4,5-Dihydro-5,5-dimethyl-4-(3-oxobutyl)furan-2(3H)-one; Iridotrial; Deoxyloganin; Myrcene; (R)-Limonene; (+)-Camphene; (-)-Camphene; (-)-beta-Pinene; (-)-alpha-Pinene; Asperuloside; Gentiopicrin; cis-trans-Nepetalactol; 1,8-Cineole; Pulegone; (+)-3-Carene; (+)-(S)-Carvone; (-)-Linalool; (+)-Linalool; (-)-alpha-Terpineol; (+)-trans-Carveol; 7-Deoxyloganate; 10-Deoxygeniposidic acid; Geniposidic acid; (+)-cis-Isopulegone; (+)-Isomenthone; (6E)-8-Hydroxygeraniol; (6E)-8-Oxogeranial; (+)-Menthofuran; (4R,7S)-7-Isopropyl-4-methyloxepan-2-one; (6E)-8-Oxolinalool; 7-Deoxyloganetate; 7-Deoxyloganetin; (R)-Ipsdienol; Ipsdienone; Geranyl phosphate; 7-Deoxyloganetic alcohol; (S)-8-Oxocitronellyl enol

Related pathways:
  Terpenoid backbone biosynthesis; Indole alkaloid biosynthesis
